AGORA2 Lactococcus garvieae TB25: Nucleotide sugar metabolism
Organism: Lactococcus garvieae TB25
5 reactions and 12 genes.
Reactions are grouped by the subsystem they have in other AGORA2 strains.

1. CDP-3,6-dideoxy-D-glucose 2-epimerase (DDOGE)
   CDP-3,6-dideoxy-D-glucose ⇌ CDP-3,6-dideoxy-D-mannose  (cytoplasm)
   Genes: WP_019335806.1 or WP_019335489.1 or KS7_RS0103255 or KS7_RS0106765

2. Glucose-1-Phosphate Thymidylyltransferase (G1PTT), EC 2.7.7.24
   dTTP + D-Glucose 1-phosphate + H+ → dTDP-glucose(2-) + Diphosphate  (cytoplasm)
   Genes: WP_019292678.1 or KS7_RS0109695

3. DTDPglucose 4, 6-Dehydratase (TDPGDH), EC 4.2.1.46
   dTDP-glucose(2-) → dTDP-4-dehydro-6-deoxy-alpha-D-glucose(2-) + H2O  (cytoplasm)
   Genes: WP_019293029.1 or KS7_RS0109680

4. ADP:D-ribose-5-phosphate adenylyltransferase (R5PAT)
   ADP + H+ + alpha-D-Ribose 5-phosphate ⇌ ADPribose + phosphate  (cytoplasm)
   Genes: WP_029343392.1 or KS7_RS0103265

5. ATP:D-ribose-5-phosphate 1-phosphotransferase (R5PPT)
   ATP + alpha-D-Ribose 5-phosphate ⇌ ADP + H+ + D-Ribose 1,5-bisphosphate  (cytoplasm)
   Genes: KS7_RS0100430 or WP_019335300.1

Genes: WP_019335806.1, WP_019335489.1, KS7_RS0103255, KS7_RS0106765, WP_019292678.1, KS7_RS0109695, WP_029343392.1, KS7_RS0103265, KS7_RS0100430, WP_019335300.1, WP_019293029.1, KS7_RS0109680